A KEGG organism pathway
Organism: Lentzea sp. JNUCC 0626 (Prokaryotes > Bacteria > Actinomycetota > Lentzea)
Genes are placed on KEGG's reference pathway by orthology. The organism may not use every step.
Only part of this genome's gene assignments is listed here.

## Reaction sequence 1 (genes listed for only part of it)
1) beta-D-Glucose 6-phosphate => D-Glucono-1,5-lactone 6-phosphate. beta-D-Glucose 6-phosphate + NADP+ <=> D-Glucono-1,5-lactone 6-phosphate + NADPH + H+ (R02736, EC 1.1.1.363, 1.1.1.49). Catalysed by glucose-6-phosphate 1-dehydrogenase: zwf (JNUCC0626_00135). Alternatively: beta-D-Glucose 6-phosphate + NAD+ <=> D-Glucono-1,5-lactone 6-phosphate + NADH + H+ (R10907, EC 1.1.1.363). Catalysed by glucose-6-phosphate 1-dehydrogenase: zwf.
2) D-Glucono-1,5-lactone 6-phosphate => 6-Phospho-D-gluconate. Reaction R02035.
3) 6-Phospho-D-gluconate => D-Ribulose 5-phosphate. 6-Phospho-D-gluconate + NADP+ <=> D-Ribulose 5-phosphate + CO2 + NADPH + H+ (R01528, EC 1.1.1.44). Catalysed by 6-phosphogluconate dehydrogenase: gnd (JNUCC0626_33400). Alternatively: 6-Phospho-D-gluconate + NAD+ <=> D-Ribulose 5-phosphate + CO2 + NADH + H+ (R10221, EC 1.1.1.343). Catalysed by 6-phosphogluconate dehydrogenase: gnd.

## Further reactions
D-Fructose 1,6-bisphosphate => D-Fructose 6-phosphate. D-Fructose 1,6-bisphosphate + H2O <=> D-Fructose 6-phosphate + Orthophosphate (R00762, EC 3.1.3.11). Catalysed by fructose-1,6-bisphosphatase II: glpX (JNUCC0626_28730).

This pathway is Pentose phosphate pathway - Lentzea sp. JNUCC 0626.
KEGG pathway lent00030
Class: Metabolism > Carbohydrate metabolism
